Organism: Priestia aryabhattai. Proteins placed by automatic annotation (unreviewed entries).

Sub-pathway: ppGpp from GTP
Step 1 of 2: GTP diphosphokinase (EC 2.7.6.5). Genes: HNP21_003393 (A0A2C5GZP2)
  GTP + ATP = guanosine 3'-diphosphate 5'-triphosphate + AMP [RHEA:22088]

Not placed at a step:
Other members. Genes: HNP21_002080 (A0A7W3RF35)

Pathway: ppGpp biosynthesis (purine metabolism) in Priestia aryabhattai.
